Organism: Maioricimonas rarisocia. Proteins placed by automatic annotation (unreviewed entries).

Sub-pathway: (S)-malate from fumarate
Step 1 of 1: fumarate hydratase (EC 4.2.1.2). Genes: fumC (Mal4_09530, A0A517Z2H3)
  (S)-malate = fumarate + H2O [RHEA:12460]

Sub-pathway: isocitrate from oxaloacetate
Step 1 of 2: citrate synthase (unknown stereospecificity) (EC 2.3.3.16); citrate (Si)-synthase (EC 2.3.3.1). Genes: pcsA (Mal4_25960, A0A517Z751), citZ (Mal4_45150, A0A517ZCI7)
  oxaloacetate + acetyl-CoA + H2O = citrate + CoA + H(+) [RHEA:16845]
Step 2 of 2: aconitate hydratase (EC 4.2.1.3). Genes: acn (Mal4_15300, A0A517Z406)
  citrate = D-threo-isocitrate [RHEA:10336]

Sub-pathway: succinate from succinyl-CoA (ligase route)
Step 1 of 1: succinate--CoA ligase (ADP-forming) (EC 6.2.1.5); succinate--CoA ligase (GDP-forming) (EC 6.2.1.4). Genes: sucC (Mal4_08670, A0A517Z281), sucD_1 (Mal4_08660, A0A517Z297)
  succinate + ATP + CoA = succinyl-CoA + ADP + phosphate [RHEA:17661]
  GTP + succinate + CoA = succinyl-CoA + GDP + phosphate [RHEA:22120]

Pathway: tricarboxylic acid cycle (carbohydrate metabolism) in Maioricimonas rarisocia.
